# Integrated stress response (ISR) signaling pathway - Acidovorax facilis
KEGG pathway afac04156
Organism: Acidovorax facilis (Prokaryotes > Bacteria > Betaproteobacteria > Acidovorax)
Projected from a reference pathway through KEGG orthologs, so not all of it need apply to this organism.
Only part of this genome's gene assignments is listed here.
Class: Cellular Processes > Cell growth and death

Genes
  dnaK (ACN9MJ_18395): molecular chaperone DnaK [K04043]
  groL (ACN9MJ_04865): chaperonin GroEL [K04077; EC 5.6.1.7]
